# Lipid metabolism > glycerolipid biosynthesis > phosphatidylethanolamine

Organism: Pisum sativum
Source: MapMan bin assignment (PLAZA 5.0)

Lipid metabolism > glycerolipid biosynthesis > phosphatidylethanolamine > CDP-ethanolamine pathway (7):
Psat1g085000, Psat1g132640, Psat1g219160, Psat3g116800, Psat5g231240, Psat6g077720, Psat7g021480

Lipid metabolism > glycerolipid biosynthesis > phosphatidylethanolamine > extramitochondrial phosphatidylserine decarboxylation pathway (1):
Psat1g218440

Lipid metabolism > glycerolipid biosynthesis > phosphatidylethanolamine > mitochondrial phosphatidylserine decarboxylation pathway (6):
- Psat0s680g0080
- Psat1g003360
- Psat2g176840
- Psat5g035560
- Psat5g287440
- Psat7g053360

Lipid metabolism > glycerolipid biosynthesis > phosphatidylethanolamine > lyso-phosphatidylethanolamine acyltransferase (LPEAT) (3):
Psat3g033360 Psat4g198920 Psat6g007040

Identifier: 5.2.4
Parent bin: Lipid metabolism > glycerolipid biosynthesis
Child terms with annotated genes: Lipid metabolism > glycerolipid biosynthesis > phosphatidylethanolamine > CDP-ethanolamine pathway (7); Lipid metabolism > glycerolipid biosynthesis > phosphatidylethanolamine > extramitochondrial phosphatidylserine decarboxylation pathway (1); Lipid metabolism > glycerolipid biosynthesis > phosphatidylethanolamine > mitochondrial phosphatidylserine decarboxylation pathway (6); Lipid metabolism > glycerolipid biosynthesis > phosphatidylethanolamine > lyso-phosphatidylethanolamine acyltransferase (LPEAT) (3)
